A KEGG organism pathway
Organism: Bubalus bubalis (water buffalo) (Eukaryotes > Animals > Mammals > Artiodactyla)
Projected from a reference pathway through KEGG orthologs, so not all of it need apply to this organism.

[Interactions and regulation (reference wiring, genes placed by orthology)]
* EP300/CREBBP binds HIF1A/EPAS1.
* HIF1A/EPAS1 induces expression of SLC2A1, VEGFA, TGFB1/TGFB2/TGFB3, PDGFB and TGFA.
* EGLN1/EGLN3/EGLN2 activates HIF1A/EPAS1.
* ARNT/ARNT2 binds HIF1A/EPAS1.
* HGF activates MET.
* MET activates GAB1 by phosphorylation.
* MET activates GRB2.
* GRB2 activates SOS1/SOS2.
* GAB1 activates PIK3CA group (PIK3CA, PIK3CB, PIK3CD, PIK3R2, PIK3R1, 102395384 [PIK3R1_2_3]), CRKL/CRK, PTPN11/102401129 [PTPN11] and GRB2.
* PTPN11/102401129 [PTPN11] acts indirectly on MAPK1/MAPK3.
* MAPK1/MAPK3 activates ETS1 and JUN by phosphorylation.
* CRKL/CRK activates RAPGEF1.
* RAPGEF1 activates RAP1A/RAP1B.
* PIK3CA group acts indirectly on AKT3/AKT1/AKT2.
* AKT3/AKT1/AKT2 inhibits BAD.
* BRAF/RAF1/ARAF activates MAP2K1/MAP2K2 by phosphorylation.
* MAP2K1/MAP2K2 activates MAPK1/MAPK3 by phosphorylation.
* RAC1 activates PAK1 group (PAK1, PAK2, PAK3, PAK4, PAK5, PAK6).
* CDC42 activates PAK1 group.
* Fumarate inhibits EGLN1/EGLN3/EGLN2.

[Genes]
* PIK3CA (102400519): phosphatidylinositol 4,5-bisphosphate 3-kinase catalytic subunit alpha isoform [K00922; EC 2.7.1.153]
* PIK3CB (102404165): phosphatidylinositol 4,5-bisphosphate 3-kinase catalytic subunit beta isoform isoform X1 [K00922; EC 2.7.1.153]
* PIK3CD (102404610): phosphatidylinositol 4,5-bisphosphate 3-kinase catalytic subunit delta isoform isoform X1 [K00922; EC 2.7.1.153]
* FH (102410128): fumarate hydratase, mitochondrial isoform X1 [K01679; EC 4.2.1.2]
* BAD (102414298): bcl2-associated agonist of cell death [K02158]
* 102395384: phosphoinositide-3-kinase regulatory subunit alpha/beta/delta [K02649]
* PIK3R2 (102404517): phosphatidylinositol 3-kinase regulatory subunit beta isoform X1 [K02649]
* PIK3R1 (102415109): phosphatidylinositol 3-kinase regulatory subunit alpha isoform X1 [K02649]
* ETS1 (102389408): protein C-ets-1 isoform X5 [K02678]
* 112587129: GTPase HRas-like [K02833]
* SOS1 (102392913): son of sevenless homolog 1 isoform X3 [K03099]
* SOS2 (102412823): son of sevenless homolog 2 [K03099]
* RBX1 (102414522): E3 ubiquitin-protein ligase RBX1 [K03868; EC 2.3.2.32]
* CUL2 (102398933): cullin 2 [K03870]
* VHL (102411667): von Hippel-Lindau disease tumor supressor [K03871]
* ELOC (102391964): elongin-C [K03872]
* 102416077: elongin-C [K03872]
* ELOB (102415808): elongin-B [K03873]
* RAP1A (102394947): ras-related protein Rap-1A [K04353]
* GRB2 (102394713): growth factor receptor-bound protein 2 [K04364]
* BRAF (102401079): serine/threonine-protein kinase B-raf isoform X2 [K04365; EC 2.7.11.1]
* RAF1 (102412922): RAF proto-oncogene serine/threonine-protein kinase isoform X1 [K04366; EC 2.7.11.1]
* MAP2K1 (102396842): dual specificity mitogen-activated protein kinase kinase 1 isoform X1 [K04368; EC 2.7.12.2]
* MAP2K2 (102401744): dual specificity mitogen-activated protein kinase kinase 2 isoform X1 [K04369; EC 2.7.12.2]
* MAPK1 (102396206): mitogen-activated protein kinase 1 isoform X1 [K04371; EC 2.7.11.24]
* MAPK3 (102403296): mitogen-activated protein kinase 3 [K04371; EC 2.7.11.24]
* RAC1 (102392559): ras-related C3 botulinum toxin substrate 1 isoform X1 [K04392]
* CDC42 (102403472): cell division control protein 42 homolog isoform X1 [K04393]
* PAK1 (102406385): serine/threonine-protein kinase PAK 1 [K04409; EC 2.7.11.1]
* PAK2 (102402670): serine/threonine-protein kinase PAK 2 [K04410; EC 2.7.11.1]
* CRKL (102389483): crk-like protein [K04438]
* CRK (102397411): adapter molecule crk isoform X1 [K04438]
* JUN (102405224): transcription factor AP-1 [K04448]
* AKT3 (102391021): RAC-gamma serine/threonine-protein kinase isoform X4 [K04456; EC 2.7.11.1]
* AKT1 (102397969): RAC-alpha serine/threonine-protein kinase isoform X1 [K04456; EC 2.7.11.1]
* AKT2 (102398761): RAC-beta serine/threonine-protein kinase [K04456; EC 2.7.11.1]
* EP300 (102394197): histone acetyltransferase p300 isoform X4 [K04498; EC 2.3.1.48]
* CREBBP (102403750): CREB-binding protein isoform X1 [K04498; EC 2.3.1.48]
* MET (102393442): hepatocyte growth factor receptor isoform X2 [K05099; EC 2.7.10.1]
* VEGFA (102396324): vascular endothelial growth factor A [K05448]
* HGF (102406209): hepatocyte growth factor [K05460]
* PAK3 (102391225): serine/threonine-protein kinase PAK 3 isoform X4 [K05733; EC 2.7.11.1]
* PAK4 (102403192): serine/threonine-protein kinase PAK 4 isoform X1 [K05734; EC 2.7.11.1]
* PAK6 (102416629): serine/threonine-protein kinase PAK 6 [K05735; EC 2.7.11.1]
* PAK5 (102414520): serine/threonine-protein kinase PAK 5 [K05736; EC 2.7.11.1]
* RAPGEF1 (102392822): Rap guanine nucleotide exchange factor 1 [K06277]
* CDKN1A (102403077): cyclin-dependent kinase inhibitor 1 [K06625]
* 102401129: tyrosine-protein phosphatase non-receptor type 11 isoform X3 [K07293; EC 3.1.3.48]
* PTPN11 (102405817): tyrosine-protein phosphatase non-receptor type 11 isoform X1 [K07293; EC 3.1.3.48]
* SLC2A1 (102392377): solute carrier family 2, facilitated glucose transporter member 1 isoform X1 [K07299]
* KRAS (102392995): GTPase KRas isoform X2 [K07827]
* NRAS (102399487): GTPase NRas isoform X2 [K07828]
* RAP1B (102400135): ras-related protein Rap-1b [K07836]
* HIF1A (102392717): hypoxia-inducible factor 1-alpha isoform X2 [K08268]
* TGFA (102406217): protransforming growth factor alpha isoform X1 [K08774]
* ARAF (102392863): serine/threonine-protein kinase A-Raf isoform X2 [K08845; EC 2.7.11.1]
* EPAS1 (102405150): endothelial PAS domain-containing protein 1 [K09095]
* ARNT (102407029): aryl hydrocarbon receptor nuclear translocator isoform X2 [K09097]
* TFE3 (102404675): transcription factor E3 isoform X1 [K09105]
* EGLN1 (102400098): hypoxia-inducible factor prolyl hydroxylase [K09592; EC 1.14.11.29]
* EGLN3 (102402360): hypoxia-inducible factor prolyl hydroxylase [K09592; EC 1.14.11.29]
* EGLN2 (102409464): hypoxia-inducible factor prolyl hydroxylase [K09592; EC 1.14.11.29]
* GAB1 (102390621): GRB2-associated-binding protein 1 [K09593]
* FLCN (102392664): folliculin [K09594]
* PRCC (102403408): proline-rich protein PRCC [K13105]
* TGFB1 (102413660): transforming growth factor beta-1 proprotein isoform X2 [K13375]
* TGFB2 (102390629): transforming growth factor beta-2 proprotein isoform X3 [K13376]
* TGFB3 (102389416): transforming growth factor beta-3 proprotein [K13377]
* ARNT2 (102398885): aryl hydrocarbon receptor nuclear translocator 2 isoform X3 [K15589]
* PDGFB (102396940): platelet-derived growth factor subunit B isoform X1 [K17386]

This pathway is Renal cell carcinoma - Bubalus bubalis (water buffalo).
KEGG pathway bbub05211
Class: Human Diseases > Cancer: specific types

Renal cell cancer (RCC) accounts for ~3% of human malignancies and its incidence appears to be rising. Although most cases of RCC seem to occur sporadically, an inherited predisposition to renal cancer accounts for 1-4% of cases. RCC is not a single disease, it has several morphological subtypes. Conventional RCC (clear cell RCC) accounts for ~80% of cases, followed by papillary RCC (10-15%), chromophobe RCC (5%), and collecting duct RCC (<1%). Genes potentially involved in sporadic neoplasms of each particular type are VHL, MET, BHD, and FH respectively. In the absence of VHL, hypoxia-inducible factor alpha (HIF-alpha) accumulates, leading to production of several growth factors, including vascular endothelial growth factor and platelet-derived growth factor. Activated MET mediates a number of biological effects including motility, invasion of extracellular matrix, cellular transformation, prevention of apoptosis and metastasis formation. Loss of functional FH leads to accumulation of fumarate in the cell, triggering inhibition of HPH and preventing targeted pVHL-mediated degradation of HIF-alpha. BHD mutations cause the Birt-Hogg-Dube syndrome and its associated chromophobe, hybrid oncocytic, and conventional (clear cell) RCC.
